Biotin biosynthesis in Nostoc PCC 7120 FACHB-418

Genome GCF_000009705.1 (Cyanobacteriota); 6 of 8 orthologous groups present.

- UbiE, Ubiquinone/menaquinone biosynthesis C-methylase UbiE/MenG (COG2226): PCC7120DELTA_RS00640 (WP_044520250.1, 208 aa), PCC7120DELTA_RS00725 (WP_010993976.1, 191 aa), PCC7120DELTA_RS01315 (WP_044520342.1, 208 aa), PCC7120DELTA_RS04620 (WP_010994714.1, 270 aa), PCC7120DELTA_RS05740 (WP_044520721.1, 204 aa), PCC7120DELTA_RS10795 (WP_010995971.1, 280 aa), PCC7120DELTA_RS11380 (WP_010996084.1, 246 aa), PCC7120DELTA_RS11870 (WP_010996174.1, 239 aa), PCC7120DELTA_RS12240 (WP_010996243.1, 305 aa), PCC7120DELTA_RS12445 (WP_010996279.1, 330 aa), PCC7120DELTA_RS14990 (WP_010996796.1, 292 aa), PCC7120DELTA_RS15175 (WP_044523045.1, 2455 aa), PCC7120DELTA_RS16840 (WP_010997167.1, 220 aa), PCC7120DELTA_RS16950 (WP_010997189.1, 316 aa), PCC7120DELTA_RS17225 (WP_010997246.1, 322 aa), PCC7120DELTA_RS19355 (WP_010997677.1, 299 aa), PCC7120DELTA_RS20365 (WP_010997872.1, 460 aa), PCC7120DELTA_RS20465 (WP_010997891.1, 207 aa), PCC7120DELTA_RS25075 (WP_010998821.1, 214 aa), PCC7120DELTA_RS26325 (WP_010999072.1, 251 aa), PCC7120DELTA_RS27755 (WP_010999365.1, 290 aa), PCC7120DELTA_RS27810 (WP_010999376.1, 229 aa), PCC7120DELTA_RS28380 (WP_044523377.1, 206 aa)
- CypX, Cytochrome P450 (COG2124; EC 1.14.14.46): PCC7120DELTA_RS08640 (WP_010995533.1, 517 aa), PCC7120DELTA_RS09060 (WP_010995622.1, 459 aa), PCC7120DELTA_RS20445 (WP_010997887.1, 462 aa), PCC7120DELTA_RS25055 (WP_010998817.1, 468 aa), PCC7120DELTA_RS25430 (WP_010998896.1, 453 aa), PCC7120DELTA_RS25775 (WP_010998961.1, 455 aa)
- BioF, 7-keto-8-aminopelargonate synthetase (COG0156; EC 2.3.1.47): PCC7120DELTA_RS03795 (WP_010994550.1, 386 aa)
- BioD, Dethiobiotin synthetase (COG0132; EC 6.3.3.3): PCC7120DELTA_RS24960 (WP_044522283.1, 224 aa)
- BioB, Biotin synthase (COG0502; EC 2.8.1.6): PCC7120DELTA_RS11385 (WP_010996085.1, 335 aa)
- BirA2, Biotin-protein ligase (COG0340; EC 6.3.4.15): PCC7120DELTA_RS27830 (WP_010999380.1, 274 aa)
Not found in this genome: BioW (COG1424), BioA (COG0161)
